Pathway: Acarbose and validamycin biosynthesis - Roseinatronobacter sp. S2
KEGG pathway pbae00525
Organism: Roseinatronobacter sp. S2 (Prokaryotes > Bacteria > Alphaproteobacteria > Roseinatronobacter)
The steps and any description are KEGG's general ones. This genome's genes are matched to them by orthology.
Class: Metabolism > Biosynthesis of other secondary metabolites

Reactions:
- D-Glucose 1-phosphate => dTDP-glucose. dTTP + D-Glucose 1-phosphate <=> Diphosphate + dTDP-glucose (R02328, EC 2.7.7.24). Catalysed by glucose-1-phosphate thymidylyltransferase: rfbA (P8S53_01090).
- dTDP-glucose => dTDP-4-oxo-6-deoxy-D-glucose. dTDP-glucose <=> dTDP-4-oxo-6-deoxy-D-glucose + H2O (R06513, EC 4.2.1.46). Catalysed by dTDP-glucose 4,6-dehydratase: rfbB (P8S53_01080).
